L-lysine biosynthesis via DAP pathway in Tranquillimonas alkanivorans

Class: Amino-acid biosynthesis. Proteins placed by automatic annotation (unreviewed entries).

Sub-pathway: (S)-tetrahydrodipicolinate from L-aspartate
Step 1 of 4: aspartate kinase (EC 2.7.2.4). Genes: SAMN04488047_102130 (A0A1I5M8P4)
  L-aspartate + ATP = 4-phospho-L-aspartate + ADP [RHEA:23776]
Step 2 of 4: aspartate-semialdehyde dehydrogenase (EC 1.2.1.11). Genes: asd (SAMN04488047_101399, A0A1I5L0A0)
  L-aspartate 4-semialdehyde + phosphate + NADP(+) = 4-phospho-L-aspartate + NADPH + H(+) [RHEA:24284]
Step 3 of 4: 4-hydroxy-tetrahydrodipicolinate synthase (EC 4.3.3.7). Genes: dapA (SAMN04488047_105133, A0A1I5PJ79)
  L-aspartate 4-semialdehyde + pyruvate = (2S,4S)-4-hydroxy-2,3,4,5-tetrahydrodipicolinate + H2O + H(+) [RHEA:34171]
Step 4 of 4: 4-hydroxy-tetrahydrodipicolinate reductase (EC 1.17.1.8). Genes: dapB (SAMN04488047_11757, A0A1I5U4Q8)
  (S)-2,3,4,5-tetrahydrodipicolinate + NAD(+) + H2O = (2S,4S)-4-hydroxy-2,3,4,5-tetrahydrodipicolinate + NADH + H(+) [RHEA:35323]
  (S)-2,3,4,5-tetrahydrodipicolinate + NADP(+) + H2O = (2S,4S)-4-hydroxy-2,3,4,5-tetrahydrodipicolinate + NADPH + H(+) [RHEA:35331]

Sub-pathway: LL-2,6-diaminopimelate from (S)-tetrahydrodipicolinate (succinylase route)
Step 1 of 3: 2,3,4,5-tetrahydropyridine-2,6-dicarboxylate N-succinyltransferase (EC 2.3.1.117). Genes: dapD (SAMN04488047_101426, A0A1I5L288)
  (S)-2,3,4,5-tetrahydrodipicolinate + succinyl-CoA + H2O = (S)-2-succinylamino-6-oxoheptanedioate + CoA [RHEA:17325]
Step 3 of 3: succinyl-diaminopimelate desuccinylase (EC 3.5.1.18). Genes: dapE (SAMN04488047_101430, A0A1I5L404)
  N-succinyl-(2S,6S)-2,6-diaminopimelate + H2O = (2S,6S)-2,6-diaminopimelate + succinate [RHEA:22608]

Sub-pathway: DL-2,6-diaminopimelate from LL-2,6-diaminopimelate
Step 1 of 1: diaminopimelate epimerase (EC 5.1.1.7). Genes: dapF (SAMN04488047_105161, A0A1I5PLL5)
  (2S,6S)-2,6-diaminopimelate = meso-2,6-diaminopimelate [RHEA:15393]

Sub-pathway: L-lysine from DL-2,6-diaminopimelate
Step 1 of 1: diaminopimelate decarboxylase (EC 4.1.1.20). Genes: lysA (SAMN04488047_101319, A0A1I5KUS3)
  meso-2,6-diaminopimelate + H(+) = L-lysine + CO2 [RHEA:15101]
